Lanosterol biosynthesis in Gossypium barbadense

Class: Terpene metabolism. Proteins placed by automatic annotation (unreviewed entries).

Sub-pathway: lanosterol from farnesyl diphosphate
Step 1 of 3: squalene synthase (EC 2.5.1.21). Genes: ES319_A03G213800v1 (A0A2P5YK26), ES319_D02G251800v1 (A0A5J5SHN8), ES319_D01G003600v1 (A0A5J5SIE4)
  2 (2E,6E)-farnesyl diphosphate + NADPH + H(+) = squalene + 2 diphosphate + NADP(+) [RHEA:32295]
  2 (2E,6E)-farnesyl diphosphate + NADH + H(+) = squalene + 2 diphosphate + NAD(+) [RHEA:32299]
Step 1 of 3: squalene synthase (EC 2.5.1.21). Genes: ES319_A01G002900v1 (A0A5J5WQT8)
  2 (2E,6E)-farnesyl diphosphate + NADH + H(+) = squalene + 2 diphosphate + NAD(+) [RHEA:32299]
  2 (2E,6E)-farnesyl diphosphate + NADPH + H(+) = squalene + 2 diphosphate + NADP(+) [RHEA:32295]
Step 2 of 3: squalene monooxygenase (EC 1.14.14.17). Genes: ES319_A01G127000v1 (A0A2P5X506), ES319_D11G224200v1 (A0A5J5PEB1), ES319_D06G028200v1 (A0A5J5QX72), ES319_D05G224300v1 (A0A5J5RGN4), ES319_D04G199200v1 (A0A5J5RXQ3), ES319_D04G199300v1 (A0A5J5RXQ4), ES319_D04G199400v1 (A0A5J5RXT2), ES319_D04G199000v1 (A0A5J5RY86), ES319_D04G199500v1 (A0A5J5RYI3), ES319_D04G199600v1 (A0A5J5RYS9), ES319_D03G032100v1 (A0A5J5RZV2), ES319_D02G267300v1 (A0A5J5SHS9), ES319_D01G134600v1 (A0A5J5SNU5), ES319_D01G206100v1 (A0A5J5SR23), ES319_A11G223600v1 (A0A5J5TU66), ES319_A06G029200v1 (A0A5J5V8L0), ES319_A05G221700v1 (A0A5J5VSN5), ES319_A04G156100v1 (A0A5J5W684), ES319_A04G156400v1 (A0A5J5W6N9), ES319_A04G155900v1 (A0A5J5W7W1), ES319_A04G156300v1 (A0A5J5W7W3), ES319_A04G155800v1 (A0A5J5W887), ES319_A04G155700v1 (A0A5J5W8A0), ES319_A04G156000v1 (A0A5J5WAA5), ES319_A03G229200v1 (A0A5J5WGM3), ES319_A02G163200v1 (A0A5J5WTD7)
  squalene + reduced [NADPH--hemoprotein reductase] + O2 = (S)-2,3-epoxysqualene + oxidized [NADPH--hemoprotein reductase] + H2O + H(+) [RHEA:25282]

Not placed at a step:
Other members. Genes: ES319_D04G199100v1 (A0A5J5S513), ES319_A04G156200v1 (A0A5J5W8W6)
